Pathway: Fatty acid degradation - Streptomyces camelliae
KEGG pathway scaj00071
Organism: Streptomyces camelliae (Prokaryotes > Bacteria > Actinomycetota > Streptomyces)
Derived from the reference map by orthology, which does not show that the pathway is active here.
Class: Metabolism > Lipid metabolism

beta-Oxidation (module M00087, complete in this genome):
1. Palmitoyl-CoA => trans-Hexadec-2-enoyl-CoA. Palmitoyl-CoA + FAD <=> trans-Hexadec-2-enoyl-CoA + FADH2 (R01279, EC 1.3.8.7, 1.3.8.8). Catalysed by acyl-CoA dehydrogenase: O1G22_08560, O1G22_10460, O1G22_33220; long-chain-acyl-CoA dehydrogenase: O1G22_26850.
2. trans-Hexadec-2-enoyl-CoA <=> (S)-3-Hydroxyhexadecanoyl-CoA. (S)-3-Hydroxyhexadecanoyl-CoA <=> trans-Hexadec-2-enoyl-CoA + H2O (R04738, EC 4.2.1.17). Catalysed by enoyl-CoA hydratase: O1G22_13405; 3-hydroxyacyl-CoA dehydrogenase / enoyl-CoA hydratase / 3-hydroxybutyryl-CoA epimerase: O1G22_07085.
3. (S)-3-Hydroxyhexadecanoyl-CoA <=> 3-Oxopalmitoyl-CoA. (S)-3-Hydroxyhexadecanoyl-CoA + NAD+ <=> 3-Oxopalmitoyl-CoA + NADH + H+ (R04737, EC 1.1.1.35). Catalysed by 3-hydroxyacyl-CoA dehydrogenase / enoyl-CoA hydratase / 3-hydroxybutyryl-CoA epimerase: O1G22_07085.
4. 3-Oxopalmitoyl-CoA <=> Tetradecanoyl-CoA + Acetyl-CoA. Tetradecanoyl-CoA + Acetyl-CoA <=> CoA + 3-Oxopalmitoyl-CoA (R03991, EC 2.3.1.16). Catalysed by acetyl-CoA acyltransferase: O1G22_10215, O1G22_29340, O1G22_29495, O1G22_31140, O1G22_35195.
5. Tetradecanoyl-CoA => trans-Tetradec-2-enoyl-CoA. Tetradecanoyl-CoA + FAD <=> trans-Tetradec-2-enoyl-CoA + FADH2 (R03990, EC 1.3.8.7, 1.3.8.8). Catalysed by acyl-CoA dehydrogenase: O1G22_08560, O1G22_10460, O1G22_33220; long-chain-acyl-CoA dehydrogenase: O1G22_26850.
6. trans-Tetradec-2-enoyl-CoA <=> (S)-3-Hydroxytetradecanoyl-CoA. (S)-3-Hydroxytetradecanoyl-CoA <=> trans-Tetradec-2-enoyl-CoA + H2O (R04740, EC 4.2.1.17). Catalysed by enoyl-CoA hydratase: O1G22_13405; 3-hydroxyacyl-CoA dehydrogenase / enoyl-CoA hydratase / 3-hydroxybutyryl-CoA epimerase: O1G22_07085.
7. (S)-3-Hydroxytetradecanoyl-CoA <=> 3-Oxotetradecanoyl-CoA. (S)-3-Hydroxytetradecanoyl-CoA + NAD+ <=> 3-Oxotetradecanoyl-CoA + NADH (R04739, EC 1.1.1.35). Catalysed by 3-hydroxyacyl-CoA dehydrogenase / enoyl-CoA hydratase / 3-hydroxybutyryl-CoA epimerase: O1G22_07085.
8. 3-Oxotetradecanoyl-CoA <=> Lauroyl-CoA + Acetyl-CoA. Lauroyl-CoA + Acetyl-CoA <=> CoA + 3-Oxotetradecanoyl-CoA (R03858, EC 2.3.1.16). Catalysed by acetyl-CoA acyltransferase: O1G22_10215, O1G22_29340, O1G22_29495, O1G22_31140, O1G22_35195.
9. Lauroyl-CoA => 2-trans-Dodecenoyl-CoA. Lauroyl-CoA + FAD <=> 2-trans-Dodecenoyl-CoA + FADH2 (R03857, EC 1.3.8.7, 1.3.8.8). Catalysed by acyl-CoA dehydrogenase: O1G22_08560, O1G22_10460, O1G22_33220; long-chain-acyl-CoA dehydrogenase: O1G22_26850.
10. 2-trans-Dodecenoyl-CoA <=> (S)-3-Hydroxydodecanoyl-CoA. (S)-3-Hydroxydodecanoyl-CoA <=> 2-trans-Dodecenoyl-CoA + H2O (R04170, EC 4.2.1.17). Catalysed by enoyl-CoA hydratase: O1G22_13405; 3-hydroxyacyl-CoA dehydrogenase / enoyl-CoA hydratase / 3-hydroxybutyryl-CoA epimerase: O1G22_07085.
11. (S)-3-Hydroxydodecanoyl-CoA <=> 3-Oxododecanoyl-CoA. (S)-3-Hydroxydodecanoyl-CoA + NAD+ <=> 3-Oxododecanoyl-CoA + NADH + H+ (R04741, EC 1.1.1.35). Catalysed by 3-hydroxyacyl-CoA dehydrogenase / enoyl-CoA hydratase / 3-hydroxybutyryl-CoA epimerase: O1G22_07085.
12. 3-Oxododecanoyl-CoA <=> Decanoyl-CoA + Acetyl-CoA. Decanoyl-CoA + Acetyl-CoA <=> CoA + 3-Oxododecanoyl-CoA (R04742, EC 2.3.1.16). Catalysed by acetyl-CoA acyltransferase: O1G22_10215, O1G22_29340, O1G22_29495, O1G22_31140, O1G22_35195.
13. Decanoyl-CoA => trans-Dec-2-enoyl-CoA. Decanoyl-CoA + FAD <=> trans-Dec-2-enoyl-CoA + FADH2 (R04754, EC 1.3.8.7, 1.3.8.8). Catalysed by acyl-CoA dehydrogenase: O1G22_08560, O1G22_10460, O1G22_33220; long-chain-acyl-CoA dehydrogenase: O1G22_26850.
14. trans-Dec-2-enoyl-CoA <=> (S)-Hydroxydecanoyl-CoA. (S)-Hydroxydecanoyl-CoA <=> trans-Dec-2-enoyl-CoA + H2O (R04744, EC 4.2.1.17). Catalysed by enoyl-CoA hydratase: O1G22_13405; 3-hydroxyacyl-CoA dehydrogenase / enoyl-CoA hydratase / 3-hydroxybutyryl-CoA epimerase: O1G22_07085.
15. (S)-Hydroxydecanoyl-CoA <=> 3-Oxodecanoyl-CoA. Reaction R04743. No gene is listed for this step.
16. 3-Oxodecanoyl-CoA <=> Octanoyl-CoA + Acetyl-CoA. Octanoyl-CoA + Acetyl-CoA <=> CoA + 3-Oxodecanoyl-CoA (R03778, EC 2.3.1.16). Catalysed by acetyl-CoA acyltransferase: O1G22_10215, O1G22_29340, O1G22_29495, O1G22_31140, O1G22_35195.
17. Octanoyl-CoA => trans-Oct-2-enoyl-CoA. Octanoyl-CoA + FAD <=> trans-Oct-2-enoyl-CoA + FADH2 (R03777, EC 1.3.8.7, 1.3.8.8). Catalysed by acyl-CoA dehydrogenase: O1G22_08560, O1G22_10460, O1G22_33220; long-chain-acyl-CoA dehydrogenase: O1G22_26850.
18. trans-Oct-2-enoyl-CoA <=> (S)-3-Hydroxyoctanoyl-CoA. (S)-3-Hydroxyoctanoyl-CoA <=> trans-Oct-2-enoyl-CoA + H2O (R04746, EC 4.2.1.17). Catalysed by enoyl-CoA hydratase: O1G22_13405; 3-hydroxyacyl-CoA dehydrogenase / enoyl-CoA hydratase / 3-hydroxybutyryl-CoA epimerase: O1G22_07085.
19. (S)-3-Hydroxyoctanoyl-CoA <=> 3-Oxooctanoyl-CoA. (S)-3-Hydroxyoctanoyl-CoA + NAD+ <=> 3-Oxooctanoyl-CoA + NADH + H+ (R04745, EC 1.1.1.35). Catalysed by 3-hydroxyacyl-CoA dehydrogenase / enoyl-CoA hydratase / 3-hydroxybutyryl-CoA epimerase: O1G22_07085.
20. 3-Oxooctanoyl-CoA <=> Hexanoyl-CoA + Acetyl-CoA. Hexanoyl-CoA + Acetyl-CoA <=> CoA + 3-Oxooctanoyl-CoA (R04747, EC 2.3.1.16). Catalysed by acetyl-CoA acyltransferase: O1G22_10215, O1G22_29340, O1G22_29495, O1G22_31140, O1G22_35195.
21. Hexanoyl-CoA => trans-Hex-2-enoyl-CoA. Hexanoyl-CoA + FAD <=> trans-Hex-2-enoyl-CoA + FADH2 (R04751, EC 1.3.8.7, 1.3.8.8). Catalysed by acyl-CoA dehydrogenase: O1G22_08560, O1G22_10460, O1G22_33220; long-chain-acyl-CoA dehydrogenase: O1G22_26850.
22. trans-Hex-2-enoyl-CoA <=> (S)-Hydroxyhexanoyl-CoA. (S)-Hydroxyhexanoyl-CoA <=> trans-Hex-2-enoyl-CoA + H2O (R04749, EC 4.2.1.17). Catalysed by enoyl-CoA hydratase: O1G22_13405; 3-hydroxyacyl-CoA dehydrogenase / enoyl-CoA hydratase / 3-hydroxybutyryl-CoA epimerase: O1G22_07085.
23. (S)-Hydroxyhexanoyl-CoA <=> 3-Oxohexanoyl-CoA. (S)-Hydroxyhexanoyl-CoA + NAD+ <=> 3-Oxohexanoyl-CoA + NADH + H+ (R04748, EC 1.1.1.35). Catalysed by 3-hydroxyacyl-CoA dehydrogenase / enoyl-CoA hydratase / 3-hydroxybutyryl-CoA epimerase: O1G22_07085.
24. 3-Oxohexanoyl-CoA <=> Butanoyl-CoA + Acetyl-CoA. Acetyl-CoA + Butanoyl-CoA <=> CoA + 3-Oxohexanoyl-CoA (R01177, EC 2.3.1.16, 2.3.1.9). Catalysed by acetyl-CoA C-acetyltransferase: O1G22_07090, O1G22_13710, O1G22_25050, O1G22_37575; acetyl-CoA acyltransferase: O1G22_10215, O1G22_29340, O1G22_29495, O1G22_31140, O1G22_35195.
25. Butanoyl-CoA => Crotonoyl-CoA. Butanoyl-CoA + FAD <=> FADH2 + Crotonoyl-CoA (R01175, EC 1.3.8.7). Catalysed by acyl-CoA dehydrogenase: O1G22_08560, O1G22_10460, O1G22_33220.
26. Crotonoyl-CoA <=> (S)-3-Hydroxybutanoyl-CoA. (S)-3-Hydroxybutanoyl-CoA <=> Crotonoyl-CoA + H2O (R03026, EC 4.2.1.17). Catalysed by enoyl-CoA hydratase: O1G22_13405; 3-hydroxyacyl-CoA dehydrogenase / enoyl-CoA hydratase / 3-hydroxybutyryl-CoA epimerase: O1G22_07085.
27. (S)-3-Hydroxybutanoyl-CoA <=> Acetoacetyl-CoA. (S)-3-Hydroxybutanoyl-CoA + NAD+ <=> Acetoacetyl-CoA + NADH + H+ (R01975, EC 1.1.1.35). Catalysed by 3-hydroxyacyl-CoA dehydrogenase / enoyl-CoA hydratase / 3-hydroxybutyryl-CoA epimerase: O1G22_07085.
28. Acetoacetyl-CoA <=> Acetyl-CoA. 2 Acetyl-CoA <=> CoA + Acetoacetyl-CoA (R00238, EC 2.3.1.16, 2.3.1.9). Catalysed by acetyl-CoA C-acetyltransferase: O1G22_07090, O1G22_13710, O1G22_25050, O1G22_37575; acetyl-CoA acyltransferase: O1G22_10215, O1G22_29340, O1G22_29495, O1G22_31140, O1G22_35195.

Further reactions:
- Hexadecanoic acid <=> Palmitoyl-CoA. ATP + Hexadecanoic acid + CoA <=> AMP + Palmitoyl-CoA + Diphosphate (R01280, EC 6.2.1.3). Catalysed by long-chain-fatty-acid---CoA ligase: O1G22_06730, O1G22_07900, O1G22_17775, O1G22_28235, O1G22_30555, O1G22_33210, O1G22_37515, O1G22_38095, O1G22_38925.
- (S)-3-Hydroxybutanoyl-CoA <=> (R)-3-Hydroxybutanoyl-CoA (R03276, EC 5.1.2.3). Catalysed by 3-hydroxyacyl-CoA dehydrogenase / enoyl-CoA hydratase / 3-hydroxybutyryl-CoA epimerase: O1G22_07085.
- Glutaryl-CoA => Crotonoyl-CoA. Glutaryl-CoA + FAD <=> FADH2 + Crotonoyl-CoA + CO2 (R02487, EC 1.3.8.6). Catalysed by glutaryl-CoA dehydrogenase: O1G22_32870.
- Primary alcohol <=> Aldehyde. Primary alcohol + NAD+ <=> Aldehyde + NADH + H+ (R00623, EC 1.1.1.1). Catalysed by S-(hydroxymethyl)glutathione dehydrogenase / alcohol dehydrogenase: O1G22_29530, O1G22_33140; alcohol dehydrogenase, propanol-preferring: O1G22_40290.
- Aldehyde <=> Fatty acid. Aldehyde + NAD+ + H2O <=> Fatty acid + NADH + H+ (R00631, EC 1.2.1.3). Catalysed by aldehyde dehydrogenase (NAD+): O1G22_15925, O1G22_18695, O1G22_29420, O1G22_33135, O1G22_37735.
- Fatty acid => alpha-Hydroxy fatty acid. [Reduced NADPH---hemoprotein reductase] + Fatty acid + Oxygen <=> alpha-Hydroxy fatty acid + [Oxidized NADPH---hemoprotein reductase] + H2O (R04121, EC 1.14.14.1). Catalysed by cytochrome P450 / NADPH-cytochrome P450 reductase: O1G22_05605.
- Oxidized rubredoxin => Reduced rubredoxin. 2 Reduced rubredoxin + NAD+ + H+ <=> 2 Oxidized rubredoxin + NADH (R02000, EC 1.18.1.3). Catalysed by 3-phenylpropionate/trans-cinnamate dioxygenase ferredoxin reductase component: O1G22_28700, O1G22_30670, O1G22_42210.

Compounds on the reference map, across all species:
CoA; Acetyl-CoA; Aldehyde; Butanoyl-CoA; Palmitoyl-CoA; Fatty acid; Primary alcohol; Acyl-carrier protein; Hexadecanoic acid; Acetoacetyl-CoA; Reduced rubredoxin; Oxidized rubredoxin; Glutarate; Hexadecanal; Glutaryl-CoA; Long-chain fatty acid; 1-Hexadecanol; Crotonoyl-CoA; (S)-3-Hydroxybutanoyl-CoA; Alkane; Lauroyl-CoA; Octanoyl-CoA; Tetradecanoyl-CoA; L-Palmitoylcarnitine; 2-trans-Dodecenoyl-CoA; omega-Hydroxy fatty acid; (R)-3-Hydroxybutanoyl-CoA; alpha-Hydroxy fatty acid; (S)-3-Hydroxyhexadecanoyl-CoA; 3-Oxopalmitoyl-CoA; (S)-3-Hydroxytetradecanoyl-CoA; 3-Oxotetradecanoyl-CoA; (S)-3-Hydroxydodecanoyl-CoA; 3-Oxododecanoyl-CoA; (S)-Hydroxydecanoyl-CoA; 3-Oxodecanoyl-CoA; (S)-3-Hydroxyoctanoyl-CoA; 3-Oxooctanoyl-CoA; (S)-Hydroxyhexanoyl-CoA; 3-Oxohexanoyl-CoA; Hexanoyl-CoA; trans-Hex-2-enoyl-CoA; trans-Hexadec-2-enoyl-CoA; trans-Tetradec-2-enoyl-CoA; Decanoyl-CoA; trans-Dec-2-enoyl-CoA; trans-Oct-2-enoyl-CoA; trans,cis-Lauro-2,6-dienoyl-CoA; cis,cis-3,6-Dodecadienoyl-CoA; Long-chain acyl-[acyl-carrier protein]

Modules complete in this genome:
- beta-Oxidation, acyl-CoA synthesis (M00086)
- beta-Oxidation (M00087)

Related pathways:
- Citrate cycle (TCA cycle); Fatty acid biosynthesis; Glycerolipid metabolism; Glyoxylate and dicarboxylate metabolism; Butanoate metabolism
